# Efferocytosis - Phragmites australis (common reed)
KEGG pathway paua04148
Organism: Phragmites australis (common reed) (Eukaryotes > Plants > Monocots > Grass family)
The steps and any description are KEGG's general ones. This genome's genes are matched to them by orthology.
Class: Cellular Processes > Transport and catabolism

[Interactions and regulation (reference wiring, genes placed by orthology)]
- 133899573 [DRS2] group (133899573 [DRS2], 133903091 [DRS2], 133907744 [DRS2], 133912418 [DRS2], 133912454 [DRS2], 133916155 [DRS2], 133916191 [DRS2]) changes state to Phosphatidylserine.
- 133904960 [RAB5A] group (133904960 [RAB5A], 133907384 [RAB5A], 133913007 [RAB5A], 133916905 [RAB5A]) binds 133928242 [VPS3] group (133928242 [VPS3], 133918267 [VPS8], 133922777 [VPS8], 133888173 [VPS11], 133917480 [VPS16], 133895502 [VPS18], 133888081 [VPS33A]).
- S-Adenosyl-L-methionine activates 133884301 [DNMT3]/133928440 [DNMT3].
- 133884301 [DNMT3]/133928440 [DNMT3] indirectly inhibits 133919688 [DUSP2S]/133926743 [DUSP2S]/133930389 [DUSP2S].
- 133899079 [PQLC2]/133909647 [PQLC2] changes state to L-Arginine.
- 133888173 [VPS11] group (133888173 [VPS11], 133917480 [VPS16], 133895502 [VPS18], 133888081 [VPS33A], 133888277 [VPS41]) binds 133885163 [RAB7A] group (133885163 [RAB7A], 133892499 [RAB7A], 133908599 [RAB7A], 133919250 [RAB7A], 133926176 [RAB7A], 133929228 [RAB7A], 133929308 [RAB7A]).

[Genes]
- 133889231: cytochrome b-c1 complex subunit Rieske, mitochondrial [K00411; EC 7.1.1.8]
- 133919002: cytochrome b-c1 complex subunit Rieske, mitochondrial-like [K00411; EC 7.1.1.8]
- 133922079: cytochrome b-c1 complex subunit Rieske, mitochondrial-like [K00411; EC 7.1.1.8]
- 133924122: cytochrome b-c1 complex subunit Rieske, mitochondrial-like [K00411; EC 7.1.1.8]
- 133883385: triacylglycerol lipase 2-like [K01052; EC 3.1.1.13]
- 133889393: triacylglycerol lipase 2-like [K01052; EC 3.1.1.13]
- 133899037: triacylglycerol lipase 2-like [K01052; EC 3.1.1.13]
- 133901798: triacylglycerol lipase 1 [K01052; EC 3.1.1.13]
- 133888823: arginase 1, mitochondrial [K01476; EC 3.5.3.1]
- 133896638: ornithine decarboxylase 1B, chloroplastic-like [K01581; EC 4.1.1.17]
- 133902061: ornithine decarboxylase 1B, chloroplastic-like [K01581; EC 4.1.1.17]
- 133885329: mitogen-activated protein kinase kinase 1 [K04368; EC 2.7.12.2]
- 133908626: mitogen-activated protein kinase kinase 1-like [K04368; EC 2.7.12.2]
- 133919572: mitogen-activated protein kinase kinase 1-like [K04368; EC 2.7.12.2]
- 133928300: mitogen-activated protein kinase kinase 1-like [K04368; EC 2.7.12.2]
- 133884627: rac-like GTP-binding protein 1 [K04392]
- 133891746: rac-like GTP-binding protein 7 [K04392]
- 133918244: rac-like GTP-binding protein 6 [K04392]
- 133920188: rac-like GTP-binding protein 5 isoform X1 [K04392]
- 133920825: rac-like GTP-binding protein 5 [K04392]
- 133929220: rac-like GTP-binding protein 2 [K04392]
- 133919688: protein-tyrosine-phosphatase IBR5-like [K04459; EC 3.1.3.16, 3.1.3.48]
- 133926743: protein-tyrosine-phosphatase IBR5-like [K04459; EC 3.1.3.16, 3.1.3.48]
- 133930389: protein-tyrosine-phosphatase IBR5-like [K04459; EC 3.1.3.16, 3.1.3.48]
- 133891081: sphingosine kinase 1-like [K04718; EC 2.7.1.91]
- 133893060: sphingosine kinase 1-like [K04718; EC 2.7.1.91]
- 133908885: sphingosine kinase 2-like isoform X1 [K04718; EC 2.7.1.91]
- 133915522: calcium-transporting ATPase 3, endoplasmic reticulum-type [K05853; EC 7.2.2.10]
- 133904960: ras-related protein Rab5A-like [K07887]
- 133907384: ras-related protein RABF1-like [K07887]
- 133913007: ras-related protein Rab5A-like [K07887]
- 133916905: ras-related protein RABF1-like [K07887]
- 133885163: ras-related protein Rab7 [K07897; EC 3.6.5.2]
- 133892499: ras-related protein Rab7 [K07897; EC 3.6.5.2]
- 133908599: ras-related protein Rab7-like [K07897; EC 3.6.5.2]
- 133919250: ras-related protein Rab7-like [K07897; EC 3.6.5.2]
- 133926176: ras-related protein Rab7-like [K07897; EC 3.6.5.2]
- 133929228: ras-related protein Rab7-like [K07897; EC 3.6.5.2]
- 133929308: ras-related protein Rab7-like [K07897; EC 3.6.5.2]
- 133913710: calreticulin-like [K08057]
- 133929180: calreticulin-3-like isoform X1 [K08057]
- 133899573: phospholipid-transporting ATPase 1-like [K14802; EC 7.6.2.1]
- 133903091: phospholipid-transporting ATPase 3-like isoform X1 [K14802; EC 7.6.2.1]
- 133907744: phospholipid-transporting ATPase 3-like isoform X1 [K14802; EC 7.6.2.1]
- 133912418: phospholipid-transporting ATPase 1-like isoform X1 [K14802; EC 7.6.2.1]
- 133912454: phospholipid-transporting ATPase 1-like [K14802; EC 7.6.2.1]
- 133916155: phospholipid-transporting ATPase 1-like isoform X1 [K14802; EC 7.6.2.1]
- 133916191: phospholipid-transporting ATPase 1-like isoform X1 [K14802; EC 7.6.2.1]
- 133884301: PWWP domain-containing protein 1-like isoform X1 [K17398; EC 2.1.1.37]
- 133928440: PWWP domain-containing protein 1-like [K17398; EC 2.1.1.37]
- 133928242: vacuolar protein sorting-associated protein 3 [K20177]
- 133918267: uncharacterized protein LOC133918267 [K20178]
- 133922777: uncharacterized protein LOC133922777 [K20178]
- 133888173: vacuolar protein-sorting-associated protein 11 homolog [K20179]
- 133917480: vacuolar protein sorting-associated protein 16 [K20180]
- 133895502: vacuolar sorting protein 18-like [K20181]
- 133888081: vacuolar protein sorting-associated protein 33A [K20182]
- 133888277: vacuolar protein sorting-associated protein 41 homolog isoform X1 [K20184]
- 133899079: uncharacterized protein LOC133899079 isoform X1 [K23678]
- 133909647: uncharacterized protein LOC133909647 isoform X1 [K23678]
